Lipoprotein biosynthesis (diacylglyceryl transfer) in Mycolicibacterium flavescens

Class: Protein modification. Proteins placed by automatic annotation (unreviewed entries).

Member: phosphatidylglycerol--prolipoprotein diacylglyceryl transferase (EC 2.5.1.145). Genes: lgt (BHQ18_03890, A0A1E3RQ24)
  L-cysteinyl-[prolipoprotein] + a 1,2-diacyl-sn-glycero-3-phospho-(1'-sn-glycerol) = an S-1,2-diacyl-sn-glyceryl-L-cysteinyl-[prolipoprotein] + sn-glycerol 1-phosphate + H(+) [RHEA:56712]
